RNA processing > pre-mRNA splicing > U12-type-intron-specific minor spliceosome > splicing factor (RGH3)
Daucus carota, MapMan bin assignment (PLAZA 5.0)

Identifier: 16.2.4.3
Parent bin: RNA processing > pre-mRNA splicing > U12-type-intron-specific minor spliceosome

Genes assigned to this bin (1):
- DCAR_001720
